Cationic antimicrobial peptide (CAMP) resistance - Streptococcus mitis
KEGG pathway smb01503
Organism: Streptococcus mitis (Prokaryotes > Bacteria > Bacilli > Streptococcus)
Genes are placed on KEGG's reference pathway by orthology. The organism may not use every step.
Class: Human Diseases > Drug resistance: antimicrobial

Interactions and regulation (reference wiring, genes placed by orthology):
  Key: -> activation, -| inhibition, => induced expression, =| repressed expression, --- binding, -+- dissociation, ..> indirect effect, -/- lost interaction, ... state change.
  dltD --- dltB
  dltC --- D-Alanine

Genes:
  dltA (smi_2031): D-alanine:Dcp ligase Dcl [K03367; EC 6.1.1.13]
  dltB (smi_2030): membrane protein involved in D-alanine export [K03739]
  dltD (smi_2028): D-alanine transfer protein [K03740]
  smi_0822: peptidyl-prolyl cis-trans isomerase [K03767; EC 5.2.1.8]
  htrA (smi_2088): serine protease [K04771; EC 3.4.21.107]
  dltC (smi_2029): D-alanyl carrier protein DCP [K14188; EC 6.1.1.13]
